# Novobiocin biosynthesis - Fusobacterium hwasookii
KEGG pathway fhw00401
Organism: Fusobacterium hwasookii (Prokaryotes > Bacteria > Fusobacteriota > Fusobacterium)
The steps and any description are KEGG's general ones. This genome's genes are matched to them by orthology.
Class: Metabolism > Biosynthesis of other secondary metabolites

## Reactions
* L-Tyrosine <=> 3-(4-Hydroxyphenyl)pyruvate. L-Tyrosine + 2-Oxoglutarate <=> 3-(4-Hydroxyphenyl)pyruvate + L-Glutamate (R00734, EC 2.6.1.1, 2.6.1.57). Catalysed by aspartate aminotransferase: RN87_08730; aromatic-amino-acid transaminase: RN87_09730.
